Clec2h
Organism: Mus musculus (translated from human by orthology)
Evidence: text mining, prediction, high-throughput screens or automatic expansion of pathway diagrams; not curated as such by hand
Identifier: Q8C1T8
Protein name: C-type lectin domain family 2 member H

Text-mined or predicted regulation:
1. Transcription factors without a cited paper, each regulates transcription of Clec2h: Bach2 [ReMap, DoRothEA confidence D]; Batf, Mef2a [ENCODE-proximal]; Cebpa, E2f4, Ets1, Foxa1, Gata3, Hnf4a, Mitf, Runx1, Stat1, Tfap2c [PAZAR, DoRothEA confidence D]